# Cell cycle organisation > organellar DNA replication > genome stability maintenance > RecA-activity modulator (RecX)

Organism: Triticum dicoccoides
Source: MapMan bin assignment (PLAZA 5.0)

Genes assigned to this bin (2):
- TRIDC2AG075360
- TRIDC2BG082460

Identifier: 13.5.8.3
Parent bin: Cell cycle organisation > organellar DNA replication > genome stability maintenance
